Organism: Halomonas lysinitropha. Proteins placed by automatic annotation (unreviewed entries).

Sub-pathway: dTMP from thymine
Step 1 of 2: thymidine phosphorylase (EC 2.4.2.4); pyrimidine-nucleoside phosphorylase (EC 2.4.2.2). Genes: deoA (HALO32_02984, A0A5K1I9B4)
  thymidine + phosphate = 2-deoxy-alpha-D-ribose 1-phosphate + thymine [RHEA:16037]

Pathway: dTMP biosynthesis via salvage pathway (pyrimidine metabolism) in Halomonas lysinitropha.
